MapMan bin: Protein biosynthesis > organelle machinery > mitochondrial ribosome > large ribosomal subunit proteome > component mtRPL13
Species: Chlamydomonas reinhardtii
Database: MapMan bin assignment (PLAZA 5.0)
Identifier: 17.7.1.1.12
Parent bin: Protein biosynthesis > organelle machinery > mitochondrial ribosome > large ribosomal subunit proteome

Genes assigned to this bin (1):
- CHLRE_09g405200v5 (uncharacterized protein)
